A KEGG organism pathway
Organism: Rossellomorea aquimaris (Prokaryotes > Bacteria > Bacilli > Rossellomorea)
Genes are placed on KEGG's reference pathway by orthology. The organism may not use every step.

## Interactions and regulation (reference wiring, genes placed by orthology)
* Key: -> activation, -| inhibition, => induced expression, =| repressed expression, --- binding, -+- dissociation, ..> indirect effect, -/- lost interaction, ... state change.
* beta-Lactam antibiotics -| U9J35_14025 [mrcA]; U9J35_17780 [pbp1b]; U9J35_08585 [acrB]; U9J35_06610 [abcA]
* beta-Lactam antibiotics -> opp3b group (opp3b, opp3C, U9J35_08185 [oppA], U9J35_08200 [oppD], U9J35_08205 [oppF]) (indirect effect)
* opp3b group -> nagZ (indirect effect)

## Genes
* nagZ (U9J35_05525): beta-N-acetylhexosaminidase [K01207; EC 3.2.1.52]
* U9J35_08185: peptide ABC transporter substrate-binding protein [K15580]
* opp3b (U9J35_08190): oligopeptide ABC transporter permease [K15581]
* opp3C (U9J35_08195): oligopeptide ABC transporter permease [K15582]
* U9J35_08200: ABC transporter ATP-binding protein [K15583]
* U9J35_08205: ABC transporter ATP-binding protein [K10823]
* U9J35_08585: efflux RND transporter permease subunit [K18138]
* U9J35_06610: ABC transporter ATP-binding protein [K18104; EC 7.6.2.2]
* U9J35_14025: PBP1A family penicillin-binding protein [K05366; EC 2.4.99.28, 3.4.16.4]
* U9J35_17780: transglycosylase domain-containing protein [K03693]

This pathway is beta-Lactam resistance - Rossellomorea aquimaris.
KEGG pathway raz01501
Class: Human Diseases > Drug resistance: antimicrobial
